# diabetes insipidus

Organism: Mus musculus
Source: Rat Genome Database disease ontology annotations
Evidence codes: ISO sequence orthology

A kidney disease that is characterized by polydipsia and polyuria with a dilute urine having a specific gravity less than 1.010, hypernatremia, and dehydration.

Genes annotated directly (24):
- Apc (APC, WNT signaling pathway regulator): ISO from ClinVar PMID:1316610
- Aqp2 (aquaporin 2): ISO PMID:10919858
- Avp (arginine vasopressin): ISO PMID:10919858; ISO PMID:13995944; ISO from CTD PMID:15169711; 4 more | treatment, ISO PMID:9396613
- Avpr2 (arginine vasopressin receptor 2): ISO from ClinVar PMID:10770218
- Bglap (bone gamma carboxyglutamate protein): ISO PMID:9661594
- Brca2 (breast cancer 2, early onset): ISO from ClinVar PMID:10882858
- Cc2d2a (coiled-coil and C2 domain containing 2A): ISO from ClinVar PMID:16199547
- Dicer1 (dicer 1, ribonuclease type III): ISO from ClinVar PMID:25741868
- Gh (growth hormone): ISO PMID:6777392
- Gjb2 (gap junction protein, beta 2): ISO from ClinVar PMID:10376574
- Has2 (hyaluronan synthase 2): ISO PMID:19496322
- Lig4 (ligase IV, DNA, ATP-dependent): ISO from ClinVar PMID:11779494
- Lrsam1 (leucine rich repeat and sterile alpha motif containing 1): ISO from ClinVar PMID:25741868
- Magel2 (MAGE family member L2): ISO from ClinVar PMID:25473036
- Map2k1 (mitogen-activated protein kinase kinase 1): ISO from ClinVar PMID:25741868
- Mpo (myeloperoxidase): ISO from ClinVar PMID:15108282
- mt-Co1 (cytochrome c oxidase I, mitochondrial): ISO from ClinVar PMID:15647368
- Nlrp3 (NLR family, pyrin domain containing 3): ISO from ClinVar PMID:11687797
- Pomc (pro-opiomelanocortin-alpha): ISO from CTD PMID:6258694
- Scn4a (sodium channel, voltage-gated, type IV, alpha): ISO from ClinVar PMID:1310898
- Shank3 (SH3 and multiple ankyrin repeat domains 3): ISO from ClinVar PMID:25188300
- Slc12a1 (solute carrier family 12, member 1): ISO from ClinVar PMID:19096086
- Stk11 (serine/threonine kinase 11): ISO from ClinVar PMID:25741868
- Wfs1 (wolframin ER transmembrane glycoprotein): ISO from ClinVar PMID:10521293

Genes annotated directly: ISO from ClinVar (4):
Ash1l Zfp469 Pnpla3 Matn4

Further genes annotated to more specific terms (16):
Akr1b1, Aqp3, Cdk13, Cisd2, Clcnka, Grn, mt-Nd1, Polg, Prkca, Ptger4, Rnf40, Scnn1a, Sirt1, Slc4a4, Stim1, Uox

Identifier: DOID:9409
Parent terms: is a pituitary gland disease; is a kidney disease
Child terms with annotated genes: central diabetes insipidus (3); Wolfram syndrome (4); nephrogenic diabetes insipidus (14)
